Coagulation factor XI (Plasma kallikrein, Klkb1, UniProt P14272)

Organism: Rattus norvegicus
EC: 3.4.21.34

Reactions it takes part in
Coagulation factor XI => Coagulation factor XIa; catalysed by Coagulation factor XIIa

Function
The enzyme cleaves Lys-Arg and Arg-Ser bonds. It activates, in a reciprocal reaction, factor XII after its binding to a negatively charged surface. It also releases bradykinin from HMW kininogen and may also play a role in the renin-angiotensin system by converting prorenin into renin.